# Sulfur relay system - Quercus lobata (valley oak)
KEGG pathway qlo04122
Organism: Quercus lobata (valley oak) (Eukaryotes > Plants > Eudicots > Beech family)
Projected from a reference pathway through KEGG orthologs, so not all of it need apply to this organism.
Only part of this genome's gene assignments is listed here.
Class: Genetic Information Processing > Folding, sorting and degradation

## Interactions and regulation (reference wiring, genes placed by orthology)
* NFS1 activates 115984229 [TST]/115988169 [TST].
* 115984229 [TST]/115988169 [TST] activates CNX5.
* NFS1 activates CNX5.
* 115957307 [URM1] activates CNX5.
* 115981093 [MOCS2B] binds CNX5 and CNX7.

## Genes
* 115984229: thiosulfate/3-mercaptopyruvate sulfurtransferase 1, mitochondrial-like [K01011; EC 2.8.1.1, 2.8.1.2]
* 115988169: thiosulfate/3-mercaptopyruvate sulfurtransferase 1, mitochondrial-like isoform X1 [K01011; EC 2.8.1.1, 2.8.1.2]
* 115981093: molybdopterin synthase catalytic subunit-like [K03635; EC 2.8.1.12]
* CNX3 (115987027): cyclic pyranopterin monophosphate synthase, mitochondrial [K03637; EC 4.6.1.17]
* CNX2 (115988081): GTP 3',8-cyclase, mitochondrial [K03639; EC 4.1.99.22]
* NFS1 (115995160): cysteine desulfurase, mitochondrial [K04487; EC 2.8.1.7]
* CNX5 (115957277): adenylyltransferase and sulfurtransferase MOCS3 [K11996; EC 2.7.7.80, 2.8.1.11]
* 115957307: ubiquitin-related modifier 1 homolog 2 [K12161]
* 115974592: cytoplasmic tRNA 2-thiolation protein 1 [K14168; EC 2.7.7.-]
* CNX7 (115952576): molybdopterin synthase sulfur carrier subunit [K21232]
